Folate biosynthesis - Coraliomargarita algicola
KEGG pathway calg00790
Organism: Coraliomargarita algicola (Prokaryotes > Bacteria > Verrucomicrobiota > Coraliomargarita)
Genes are placed on KEGG's reference pathway by orthology. The organism may not use every step.
Only part of this genome's gene assignments is listed here.
Class: Metabolism > Metabolism of cofactors and vitamins

[PreQ1 biosynthesis, GTP => 7-Aminomethyl-7-deazaguanine (module M00988, complete in this genome)]
(1) GTP => Formamidopyrimidine nucleoside triphosphate. GTP + H2O <=> Formamidopyrimidine nucleoside triphosphate (R00428, EC 3.5.4.16). Catalysed by GTP cyclohydrolase IB: folE2 (SH580_14985).
(2) Formamidopyrimidine nucleoside triphosphate => 2,5-Diaminopyrimidine nucleoside triphosphate. Formamidopyrimidine nucleoside triphosphate + H2O <=> 2,5-Diaminopyrimidine nucleoside triphosphate + Formate (R05046, EC 3.5.4.16). Catalysed by GTP cyclohydrolase IB: folE2.
(3) 2,5-Diaminopyrimidine nucleoside triphosphate <=> 2,5-Diamino-6-(5'-triphosphoryl-3',4'-trihydroxy-2'-oxopentyl)-amino-4-oxopyrimidine (R05048, EC 3.5.4.16). Catalysed by GTP cyclohydrolase IB: folE2.
(4) 2,5-Diamino-6-(5'-triphosphoryl-3',4'-trihydroxy-2'-oxopentyl)-amino-4-oxopyrimidine => 7,8-Dihydroneopterin 3'-triphosphate. 7,8-Dihydroneopterin 3'-triphosphate + H2O <=> 2,5-Diamino-6-(5'-triphosphoryl-3',4'-trihydroxy-2'-oxopentyl)-amino-4-oxopyrimidine (R04639, EC 3.5.4.16). Catalysed by GTP cyclohydrolase IB: folE2.
(5) 7,8-Dihydroneopterin 3'-triphosphate => 6-Carboxy-5,6,7,8-tetrahydropterin. Reaction R09959.
(6) 6-Carboxy-5,6,7,8-tetrahydropterin => 7-Carboxy-7-carbaguanine. Reaction R10002.
(7) 7-Carboxy-7-carbaguanine => 7-Cyano-7-carbaguanine. 2 ATP + Ammonia + 7-Carboxy-7-carbaguanine <=> 2 AMP + 2 Diphosphate + 7-Cyano-7-carbaguanine (R09978, EC 6.3.4.20). Catalysed by 7-cyano-7-deazaguanine synthase: queC (SH580_11550).
(8) 7-Cyano-7-carbaguanine => 7-Aminomethyl-7-carbaguanine. 7-Aminomethyl-7-carbaguanine + 2 NADP+ <=> 7-Cyano-7-carbaguanine + 2 NADPH + 2 H+ (R07605, EC 1.7.1.13). Catalysed by 7-cyano-7-deazaguanine reductase: queF (SH580_14490).

[Tetrahydrofolate biosynthesis, GTP => THF (module M00126, partly present)]
(1) GTP => Formamidopyrimidine nucleoside triphosphate. Reaction R00428 (folE2), as in step 1 of module M00988.
(2) Formamidopyrimidine nucleoside triphosphate => 2,5-Diaminopyrimidine nucleoside triphosphate. Reaction R05046 (folE2), as in step 2 of module M00988.
(3) 2,5-Diaminopyrimidine nucleoside triphosphate => 2,5-Diamino-6-(5'-triphosphoryl-3',4'-trihydroxy-2'-oxopentyl)-amino-4-oxopyrimidine. Reaction R05048 (folE2), as in step 3 of module M00988.
(4) 2,5-Diamino-6-(5'-triphosphoryl-3',4'-trihydroxy-2'-oxopentyl)-amino-4-oxopyrimidine => 7,8-Dihydroneopterin 3'-triphosphate. Reaction R04639 (folE2), as in step 4 of module M00988.
(5) 7,8-Dihydroneopterin 3'-triphosphate => Dihydroneopterin phosphate. Reaction R04638.
(6) Dihydroneopterin phosphate => 7,8-Dihydroneopterin. Reaction R04621.
Alternative to steps 5-6: 7,8-Dihydroneopterin 3'-triphosphate => 7,8-Dihydroneopterin. 7,8-Dihydroneopterin 3'-triphosphate + 3 H2O <=> 7,8-Dihydroneopterin + 3 Orthophosphate (R04620, EC 3.1.3.1). Catalysed by alkaline phosphatase D: SH580_00910, SH580_02630.
(7) 7,8-Dihydroneopterin => 6-(Hydroxymethyl)-7,8-dihydropterin. 7,8-Dihydroneopterin <=> Glycolaldehyde + 6-(Hydroxymethyl)-7,8-dihydropterin (R03504, EC 4.1.2.25). Catalysed by 7,8-dihydroneopterin aldolase/epimerase/oxygenase: folB (SH580_07850).
(8) 6-(Hydroxymethyl)-7,8-dihydropterin => 6-Hydroxymethyl-7,8-dihydropterin diphosphate. ATP + 6-(Hydroxymethyl)-7,8-dihydropterin <=> AMP + 6-Hydroxymethyl-7,8-dihydropterin diphosphate (R03503, EC 2.7.6.3). Catalysed by 2-amino-4-hydroxy-6-hydroxymethyldihydropteridine diphosphokinase: folK (SH580_07845).
(9) From the product of step 7: 6-(Hydroxymethyl)-7,8-dihydropterin => Dihydropteroate. 6-(Hydroxymethyl)-7,8-dihydropterin + 4-Aminobenzoate <=> Dihydropteroate + H2O (R03066, EC 2.5.1.15). Catalysed by dihydropteroate synthase: folP (SH580_13465).
(10) From the product of step 8: 6-Hydroxymethyl-7,8-dihydropterin diphosphate => Dihydropteroate. 6-Hydroxymethyl-7,8-dihydropterin diphosphate + 4-Aminobenzoate <=> Diphosphate + Dihydropteroate (R03067, EC 2.5.1.15). Catalysed by dihydropteroate synthase: folP.
(11) Dihydropteroate => Dihydrofolate. Reaction R02237.
(12) Dihydrofolate <=> Tetrahydrofolate. Reaction R00936 or R00939.

[Further reactions]
GTP => 2,5-Diamino-6-(5-phospho-D-ribosylamino)pyrimidin-4(3H)-one. GTP + 4 H2O <=> Formate + 2,5-Diamino-6-(5-phospho-D-ribosylamino)pyrimidin-4(3H)-one + 2 Orthophosphate (R00425, EC 3.5.4.25). Catalysed by 3,4-dihydroxy 2-butanone 4-phosphate synthase / GTP cyclohydrolase II: ribB (SH580_19140).
GTP => (8S)-3',8-Cyclo-7,8-dihydroguanosine 5'-triphosphate. GTP + S-Adenosyl-L-methionine + Reduced acceptor <=> (8S)-3',8-Cyclo-7,8-dihydroguanosine 5'-triphosphate + 5'-Deoxyadenosine + L-Methionine + Acceptor (R09394, EC 4.1.99.22). Catalysed by GTP 3',8-cyclase: moaA (SH580_01345).
(8S)-3',8-Cyclo-7,8-dihydroguanosine 5'-triphosphate => Precursor Z. (8S)-3',8-Cyclo-7,8-dihydroguanosine 5'-triphosphate + H2O <=> Precursor Z + Diphosphate (R11372, EC 4.6.1.17). Catalysed by cyclic pyranopterin monophosphate synthase: moaC (SH580_21650).
7,8-Dihydroneopterin => 7,8-Dihydroxanthopterin. 7,8-Dihydroneopterin + Oxygen <=> 7,8-Dihydroxanthopterin + Formate + Glycolaldehyde (R11037, EC 1.13.11.81). Catalysed by 7,8-dihydroneopterin aldolase/epimerase/oxygenase: folB.
7,8-Dihydroneopterin <=> 7,8-Dihydromonapterin (R11073, EC 5.1.99.8). Catalysed by 7,8-dihydroneopterin aldolase/epimerase/oxygenase: folB.
Chorismate => 4-Amino-4-deoxychorismate. Chorismate + L-Glutamine <=> 4-Amino-4-deoxychorismate + L-Glutamate (R01716, EC 2.6.1.85). Catalysed by para-aminobenzoate synthetase component I: pabB (SH580_12875).

[Modules complete in this genome]
PreQ1 biosynthesis, GTP => 7-Aminomethyl-7-deazaguanine (M00988)
